# Novobiocin biosynthesis - Microbacterium esteraromaticum
KEGG pathway mest00401
Organism: Microbacterium esteraromaticum (Prokaryotes > Bacteria > Actinomycetota > Microbacterium)
Genes are placed on KEGG's reference pathway by orthology. The organism may not use every step.
Class: Metabolism > Biosynthesis of other secondary metabolites

[Reactions]
* L-Tyrosine <=> 3-(4-Hydroxyphenyl)pyruvate. L-Tyrosine + 2-Oxoglutarate <=> 3-(4-Hydroxyphenyl)pyruvate + L-Glutamate (R00734, EC 2.6.1.1, 2.6.1.9). Catalysed by aspartate aminotransferase: PTQ19_12455; histidinol-phosphate aminotransferase: PTQ19_09995, PTQ19_14900.
* Prephenate => 3-(4-Hydroxyphenyl)pyruvate. Prephenate + NAD+ <=> 3-(4-Hydroxyphenyl)pyruvate + CO2 + NADH + H+ (R01728, EC 1.3.1.12). Catalysed by prephenate dehydrogenase: PTQ19_09760.
